Ribosome 50S subunit in Faecalibacter bovis ZY171143

Genome GCF_017948305.1 (Bacteroidota); 33 of 33 orthologous groups present.

- RplA, Ribosomal protein L1 (COG0081): J9309_RS06795 (WP_230477826.1, 231 aa)
- RplB, Ribosomal protein L2 (COG0090): J9309_RS07265 (WP_230475242.1, 274 aa)
- RplC, Ribosomal protein L3 (COG0087): J9309_RS07250 (WP_230475240.1, 209 aa)
- RplD, Ribosomal protein L4 (COG0088): J9309_RS07255 (WP_230475241.1, 209 aa)
- RplE, Ribosomal protein L5 (COG0094): J9309_RS07310 (WP_230475248.1, 187 aa)
- RplF, Ribosomal protein L6P/L9E (COG0097): J9309_RS07325 (WP_230475250.1, 181 aa)
- RplI, Ribosomal protein L9 (COG0359): J9309_RS01105 (WP_230476616.1, 212 aa)
- RplJ, Ribosomal protein L10 (COG0244): J9309_RS06800 (WP_230477827.1, 175 aa)
- RplK, Ribosomal protein L11 (COG0080): J9309_RS06790 (WP_230477825.1, 146 aa)
- RplL, Ribosomal protein L7/L12 (COG0222): J9309_RS06805 (WP_230477828.1, 121 aa)
- RplM, Ribosomal protein L13 (COG0102): J9309_RS01170 (WP_121933622.1, 151 aa)
- RplN, Ribosomal protein L14 (COG0093): J9309_RS07300 (WP_092907634.1, 122 aa)
- RplO, Ribosomal protein L15 (COG0200): J9309_RS07345 (WP_230475252.1, 152 aa)
- RplP, Ribosomal protein L16/L10AE (COG0197): J9309_RS07285 (WP_230475245.1, 139 aa)
- RplQ, Ribosomal protein L17 (COG0203): J9309_RS07385 (WP_230475257.1, 157 aa)
- RplR, Ribosomal protein L18 (COG0256): J9309_RS07330 (WP_230475251.1, 115 aa)
- RplS, Ribosomal protein L19 (COG0335): J9309_RS01050 (WP_230476606.1, 117 aa)
- RplT, Ribosomal protein L20 (COG0292): J9309_RS06170 (WP_230477676.1, 114 aa)
- RplU, Ribosomal protein L21 (COG0261): J9309_RS04330 (WP_230477320.1, 101 aa)
- RplV, Ribosomal protein L22 (COG0091): J9309_RS07275 (WP_230475243.1, 138 aa)
- RplW, Ribosomal protein L23 (COG0089): J9309_RS07260 (WP_177707791.1, 94 aa)
- RplX, Ribosomal protein L24 (COG0198): J9309_RS07305 (WP_230475247.1, 104 aa)
- RplY, Ribosomal protein L25 (general stress protein Ctc) (COG1825): J9309_RS05555 (WP_230477568.1, 194 aa)
- RpmA, Ribosomal protein L27 (COG0211): J9309_RS04325 (WP_194182401.1, 85 aa)
- RpmB, Ribosomal protein L28 (COG0227): J9309_RS07440 (WP_121933371.1, 78 aa)
- RpmC, Ribosomal protein L29 (COG0255): J9309_RS07290 (WP_230475246.1, 62 aa)
- RpmD, Ribosomal protein L30/L7E (COG1841): J9309_RS07340 (WP_121933351.1, 59 aa)
- RpmE, Ribosomal protein L31 (COG0254): J9309_RS00260 (WP_230476464.1, 83 aa)
- RpmF, Ribosomal protein L32 (COG0333): J9309_RS01690 (WP_121933571.1, 65 aa)
- RpmG, Ribosomal protein L33 (COG0267): J9309_RS07445 (WP_084018523.1, 60 aa)
- RpmH, Ribosomal protein L34 (COG0230): J9309_RS02200 (WP_230476816.1, 52 aa)
- RpmI, Ribosomal protein L35 (COG0291): J9309_RS06175 (WP_230477677.1, 65 aa)
- RpmJ, Ribosomal protein L36 (COG0257): J9309_RS07360 (WP_013598490.1, 38 aa)
